# Homologous recombination - Caldimonas brevitalea
KEGG pathway pbh03440
Organism: Caldimonas brevitalea (Prokaryotes > Bacteria > Betaproteobacteria > Caldimonas)
The steps and any description are KEGG's general ones. This genome's genes are matched to them by orthology.
Class: Genetic Information Processing > Replication and repair

[Genes]
* recJ (AAW51_3831): single-stranded DNA exonuclease [K07462; EC 3.1.-.-]
* ssb (AAW51_0175): single-stranded DNA-binding protein [K03111]
* recO (AAW51_4463): DNA recombination protein RecO [K03584]
* recR (AAW51_2251): recombination protein RecR [K06187]
* recA (AAW51_0109): recombinase A [K03553]
* AAW51_3851: DNA polymerase I [K02335; EC 2.7.7.7]
* ruvA (AAW51_4767): ATP-dependent DNA helicase RuvA [K03550]
* ruvB (AAW51_4766): ATP-dependent DNA helicase RuvB [K03551; EC 5.6.2.4]
* ruvC (AAW51_1192): Holliday junction resolvase [K01159; EC 3.1.21.10]
* recG (AAW51_5421): ATP-dependent DNA helicase RecG [K03655; EC 5.6.2.4]
* AAW51_3740: DNA polymerase III subunit alpha [K02337; EC 2.7.7.7]
* AAW51_0002: DNA polymerase III subunit beta [K02338; EC 2.7.7.7]
* AAW51_2249: DNA polymerase III subunits gamma and tau [K02343; EC 2.7.7.7]
* AAW51_0279: DNA polymerase III subunit delta [K02340; EC 2.7.7.7]
* AAW51_2838: DNA polymerase III subunit delta' [K02341; EC 2.7.7.7]
* AAW51_3226: DNA polymerase III subunit epsilon [K02342; EC 2.7.7.7]
* AAW51_4513: DNA polymerase III subunit epsilon [K02342; EC 2.7.7.7]
* AAW51_3105: DNA polymerase III subunit chi [K02339; EC 2.7.7.7]
* priA (AAW51_5007): primosomal protein N' [K04066; EC 5.6.2.4]
* priB (AAW51_2332): single-stranded DNA-binding protein [K02686]
